Hydrogen sulfide biosynthesis in Aestuariivirga litoralis

Class: Sulfur metabolism. Proteins placed by automatic annotation (unreviewed entries).

Sub-pathway: sulfite from sulfate
Step 1 of 3: sulfate adenylyltransferase (EC 2.7.7.4). Genes: cysD (DK847_17090, A0A2W2ASR2)
  sulfate + ATP + H(+) = adenosine 5'-phosphosulfate + diphosphate [RHEA:18133]
Step 1 of 3: sulfate adenylyltransferase (EC 2.7.7.4); adenylyl-sulfate kinase (EC 2.7.1.25). Genes: cysN (DK847_17085, A0A2W2BHC1)
  sulfate + ATP + H(+) = adenosine 5'-phosphosulfate + diphosphate [RHEA:18133]
  adenosine 5'-phosphosulfate + ATP = 3'-phosphoadenylyl sulfate + ADP + H(+) [RHEA:24152]
